2015348.3 (emmamglass/ProbioticsAndWomensHealth): Methane metabolism
Organism: Burkholderia aenigmatica
13 reactions and 26 genes.
The model file names no subsystems; reactions are grouped by the subsystem or pathway that their identifiers have in BiGG, VMH, KEGG or MetaCyc, so a group may be only a fragment of its pathway.
Gene identifiers with a prefix, such as rsc:RCFBP_20684, appear to be sequence matches in KEGG and can belong to other species.

1. 5,10-methylenetetrahydromethanopterin:glycine hydroxymethyltransferase (rxn15964_c), EC 2.1.2.-, 2.1.2.1
   H4MPT + L-Serine ⇌ 5,10-Methylenetetrahydromethanopterin + H2O + Glycine  (cytosol)
   Genes: rsc:RCFBP_20684 or bur:Bcep18194_B2754 or bcon:NL30_00885 or bcon:NL30_23660 or bcon:NL30_11775 or bpyr:ABD05_09630 or roo:G5S37_21940 or aji:C0Z10_10315

2. 5,10-Methylenetetrahydromethanopterin:coenzyme-F420 oxidoreductase (rxn03085_c), EC 1.5.98.2, 1.5.99.11
   Reduced coenzyme F420 + 5,10-Methylenetetrahydromethanopterin ⇌ Coenzyme F420 + 5-Methyl-H4MPT + H+  (cytosol)
   Genes: mtp:Mthe_0205

3. Fructose-Bisphosphate Aldolase, Putative (rxn31335_c), EC 4.1.2.13
   Glycerone-phosphate + Glyceraldehyde3-phosphate ⇌ D-fructose-1,6-bisphosphate  (cytosol)
   Genes: bur:Bcep18194_B0565 or bur:Bcep18194_A5957

4. Fructose-1,6-Bisphosphatase, Putative / D-Fructose-1,6-Bisphosphate 1-Phosphohydrolase, Putative / Fbpase, Putative (rxn31218_c), EC 3.1.3.11
   H2O + D-fructose-1,6-bisphosphate ⇌ Phosphate + D-fructose-6-phosphate  (cytosol)
   Genes: bcon:NL30_10595

5. rxn07849 (rxn07849_c), EC 1.2.99.5
   Formylmethanofuran + H2O ⇌ Methanofuran + Formate  (cytosol)
   Genes: bum:AXG89_36495

6. S-FORMYLGLUTATHIONE-HYDROLASE-RXN (rxn38706_c), EC 3.1.2.12
   S-Formylglutathione + H2O ⇌ GSH + Formate + H+  (cytosol)
   Genes: bur:Bcep18194_A5934 or acr:Acry_0002 or bced:DM42_661 or pgi:PG_0425

7. Formate dehydrogenase (NADP+) (rxn33750_c), EC 1.17.1.10, 1.2.1.43
   NADP + Formate → NADPH + CO2  (cytosol)
   Genes: tjr:TherJR_0942 or dalk:DSCA_31580

8. Methylamine:L-glutamate N-methyltransferase (rxn01160_c), EC 2.1.1.21
   L-Glutamate + Methanamine ⇌ N-Methyl-L-glutamate + NH3  (cytosol)
   Genes: cgc:Cyagr_1907

9. RXN-2962 (rxn38970_c), EC 1.-.-.-, 1.1.1.284
   S-(Hydroxymethyl)glutathione + NAD ⇌ NADH + H+ + S-Formylglutathione  (cytosol)
   Genes: kmi:VW41_01710 or bur:Bcep18194_A5935

10. Sulfopyruvate Carboxy-Lyase (rxn33453_c), EC 4.1.1.79
   H+ + 3-Sulfopyruvate → CO2 + Sulfoacetaldehyde  (cytosol)
   Genes: meb:Abm4_0698

11. Methane,NADH:oxygen oxidoreductase (hydroxylating) (rxn00843_c), EC 1.14.13.25
   Methane + NADH + O2 + H+ → H2O + NAD + Methanol  (cytosol)
   Genes: mca:MCA1200

12. carbon-monoxide,water:ferredoxin oxidoreductase (rxn33380_c), EC 1.2.7.4
   CO2 + 3 H+ + Reducedferredoxin ⇌ H2O + CO + Oxidizedferredoxin  (cytosol)
   Genes: mmx:MmarC6_1172

13. Coenzyme B:coenzyme M:methanophenazine oxidoreductase (rxn03126_c), EC 1.8.98.1
   CoM-S-S-CoB + Dihydromethanophenazine ⇌ HTP + Methanophenazine + CoM  (cytosol)
   Genes: dfe:Dfer_4016